A KEGG organism pathway
Organism: Dietzia psychralcaliphila (Prokaryotes > Bacteria > Actinomycetota > Dietzia)
Genes are placed on KEGG's reference pathway by orthology. The organism may not use every step.

[Reactions]
  Dolichyl phosphate D-mannose + [Protein]-L-serine => (Man)1 (Ser/Thr)1. Dolichyl phosphate D-mannose + [Protein]-L-serine <=> Dolichyl phosphate + G13027 (R07620, EC 2.4.1.109). Catalysed by dolichyl-phosphate-mannose-protein mannosyltransferase: A6048_11750.

Name of this pathway: Mannose type O-glycan biosynthesis - Dietzia psychralcaliphila
KEGG pathway dpc00515
Class: Metabolism > Glycan biosynthesis and metabolism
